Protein modification > phosphorylation > TKL protein kinase superfamily > URK kinase families
Miscanthus sinensis, MapMan bin assignment (PLAZA 5.0)

Identifier: 18.4.1.29
Parent bin: Protein modification > phosphorylation > TKL protein kinase superfamily
Child terms with annotated genes: Protein modification > phosphorylation > TKL protein kinase superfamily > URK kinase families > protein kinase (URK-1) (6); Protein modification > phosphorylation > TKL protein kinase superfamily > URK kinase families > protein kinase (URK-2) (1); Protein modification > phosphorylation > TKL protein kinase superfamily > URK kinase families > protein kinase (URK-3) (1)

Protein modification > phosphorylation > TKL protein kinase superfamily > URK kinase families > protein kinase (URK-1) (6):
Misin03G010500, Misin03G011600, Misin11G078700, Misin11G269500, Misin12G281900, MisinT482000

Protein modification > phosphorylation > TKL protein kinase superfamily > URK kinase families > protein kinase (URK-2) (1):
Misin12G110500

Protein modification > phosphorylation > TKL protein kinase superfamily > URK kinase families > protein kinase (URK-3) (1):
Misin12G189800
